D-gluconate degradation in Moelleriella libera RCEF 2490

Class: Carbohydrate acid metabolism. Proteins placed by automatic annotation (unreviewed entries).

Member: gluconokinase (EC 2.7.1.12). Genes: AAL_02351 (A0A166PSU0)
  D-gluconate + ATP = 6-phospho-D-gluconate + ADP + H(+) [RHEA:19433]
